# Glycerolipid metabolism - Candidatus Gullanella endobia
KEGG pathway ged00561
Organism: Candidatus Gullanella endobia (Prokaryotes > Bacteria > Enterobacteria > Gullanella)
Genes are placed on KEGG's reference pathway by orthology. The organism may not use every step.
Class: Metabolism > Lipid metabolism

## Reactions
  sn-Glycerol 3-phosphate => 1-Acyl-sn-glycerol 3-phosphate. sn-Glycerol 3-phosphate + Acyl-CoA <=> 1-Acyl-sn-glycerol 3-phosphate + CoA (R00851, EC 2.3.1.15). Catalysed by glycerol-3-phosphate O-acyltransferase: plsB (FVIR_GE00446).
  1-Acyl-sn-glycerol 3-phosphate => Phosphatidate. Phosphatidate + CoA <=> 1-Acyl-sn-glycerol 3-phosphate + Acyl-CoA (R02241, EC 2.3.1.51). Catalysed by 1-acyl-sn-glycerol-3-phosphate acyltransferase: plsC (FVIR_GE00426).
